A KEGG organism pathway
Organism: Sphaerodactylus townsendi (Townsend's least gecko) (Eukaryotes > Animals > Reptiles > Squamata)
The steps and any description are KEGG's general ones. This genome's genes are matched to them by orthology.

## Reaction sequence 1
(1) Palmitoyl-CoA => 3-Dehydrosphinganine. Palmitoyl-CoA + L-Serine <=> 3-Dehydrosphinganine + CoA + CO2 (R01281, EC 2.3.1.50). Catalysed by serine palmitoyltransferase: SPTLC3 (125440749), SPTLC1 (125436690), SPTLC2 (125426575).
(2) 3-Dehydrosphinganine => Sphinganine. Sphinganine + NADP+ <=> 3-Dehydrosphinganine + NADPH + H+ (R02978, EC 1.1.1.102). Catalysed by 3-dehydrosphinganine reductase: KDSR (125439065).
(3) Sphinganine => Dihydroceramide. Acyl-CoA + Sphinganine <=> CoA + Dihydroceramide (R06517, EC 2.3.1.291, 2.3.1.297, 2.3.1.298, 2.3.1.299). Catalysed by sphingoid base N-stearoyltransferase: CERS1 (125433276); sphingoid base N-palmitoyltransferase: CERS5 (125429405), CERS6 (125426129); very-long-chain ceramide synthase: CERS2 (125440970), CERS4 (125432719); very-long-chain ceramide synthase / ultra-long-chain ceramide synthase: CERS3 (125424565).
(4) Dihydroceramide => N-Acylsphingosine. Dihydroceramide + 2 Ferrocytochrome b5 + Oxygen + 2 H+ <=> N-Acylsphingosine + 2 Ferricytochrome b5 + 2 H2O (R06519, EC 1.14.19.17). Catalysed by sphingolipid 4-desaturase/C4-monooxygenase: DEGS2 (125425759), DEGS1 (125437190).
(5) N-Acylsphingosine => Sphingosine. N-Acylsphingosine + H2O <=> Fatty acid + Sphingosine (R01494, EC 3.5.1.23). Catalysed by alkaline ceramidase: ACER2 (125436580); acid ceramidase: ASAH1 (125439974); neutral ceramidase: ASAH2 (125438055).

## Reaction sequence 2
(1) N-Acylsphingosine => Glucosylceramide. UDP-glucose + N-Acylsphingosine <=> UDP + Glucosylceramide (R01497, EC 2.4.1.80). Catalysed by ceramide glucosyltransferase: UGCG (125436804).
(2) Glucosylceramide => Lactosylceramide. Glucosylceramide + UDP-alpha-D-galactose <=> Lactosylceramide + UDP (R03354, EC 2.4.1.274). Catalysed by beta-1,4-galactosyltransferase 5: B4GALT5 (125433009).

## Reaction sequence 3
(1) Sphingosine => Sphingosine 1-phosphate. Sphingosine + ATP <=> Sphingosine 1-phosphate + ADP (R01926, EC 2.7.1.91). Catalysed by sphingosine kinase: SPHK1 (125427641).
(2) Sphingosine 1-phosphate => Ethanolamine phosphate. Sphingosine 1-phosphate <=> Ethanolamine phosphate + Hexadecenal (R06516, EC 4.1.2.27). Catalysed by sphinganine-1-phosphate aldolase: SGPL1 (125437837).

## Reaction sequence 4
(1) N-Acylsphingosine => Galactosylceramide. UDP-alpha-D-galactose + N-Acylsphingosine <=> UDP + Galactosylceramide (R01500, EC 2.4.1.47). Catalysed by ceramide galactosyltransferase: UGT8 (125440230).
(2) Galactosylceramide => Sulfatide. 3'-Phosphoadenylyl sulfate + Galactosylceramide <=> Adenosine 3',5'-bisphosphate + Sulfatide (R04017, EC 2.8.2.11). Catalysed by galactosylceramide sulfotransferase: 125437093, GAL3ST1 (125443114).
(3) New starting compound: 1-Alkyl-2-acylglycerol => Galactosyl-1-alkyl-2-acylglycerol. 1-Alkyl-2-acylglycerol + UDP-alpha-D-galactose <=> Galactosyl-1-alkyl-2-acylglycerol + UDP (R10804, EC 2.4.1.47). Catalysed by ceramide galactosyltransferase: UGT8.
(4) Galactosyl-1-alkyl-2-acylglycerol => Seminolipid. 3'-Phosphoadenylyl sulfate + Galactosyl-1-alkyl-2-acylglycerol <=> Adenosine 3',5'-bisphosphate + Seminolipid (R10805, EC 2.8.2.11). Catalysed by galactosylceramide sulfotransferase: 125437093, GAL3ST1.

## Further reactions
- Dihydroceramide => Sphinganine. Dihydroceramide + H2O <=> Fatty acid + Sphinganine (R06518, EC 3.5.1.23). Catalysed by dihydroceramidase: ACER3 (125430901); acid ceramidase: ASAH1; neutral ceramidase: ASAH2.
- Sphinganine => Sphinganine 1-phosphate. ATP + Sphinganine <=> ADP + Sphinganine 1-phosphate (R02976, EC 2.7.1.91). Catalysed by sphingosine kinase: SPHK1.
- Sphinganine 1-phosphate => Ethanolamine phosphate. Sphinganine 1-phosphate <=> Ethanolamine phosphate + Hexadecanal (R02464, EC 4.1.2.27). Catalysed by sphinganine-1-phosphate aldolase: SGPL1.
- Sphinganine 1-phosphate => Sphinganine. Sphinganine 1-phosphate + H2O <=> Sphinganine + Orthophosphate (R06520, EC 3.1.3.4). Catalysed by phospholipid phosphatase: 125428176, PLPP2 (125433960), PLPP1 (125436240), PLPP3 (125432791); sphingosine-1-phosphate phosphatase 1: SGPP1 (125427055); sphingosine-1-phosphate phosphotase 2: SGPP2 (125438314).
- Phytoceramide => Phytosphingosine. Phytoceramide + H2O <=> Fatty acid + Phytosphingosine (R06528, EC 3.5.1.23). Catalysed by acid ceramidase: ASAH1; neutral ceramidase: ASAH2.
- N-Acylsphingosine => Ceramide 1-phosphate. ATP + N-Acylsphingosine <=> ADP + Ceramide 1-phosphate (R01495, EC 2.7.1.138). Catalysed by ceramide kinase: CERK (125434865).
- Ceramide 1-phosphate => N-Acylsphingosine. Ceramide 1-phosphate + H2O <=> N-Acylsphingosine + Orthophosphate (R06522, EC 3.1.3.4). Catalysed by phospholipid phosphatase: 125428176, PLPP2, PLPP1, PLPP3; sphingosine-1-phosphate phosphatase 1: SGPP1; sphingosine-1-phosphate phosphotase 2: SGPP2.
- Galactosylceramide => N-Acylsphingosine. Galactosylceramide + H2O <=> D-Galactose + N-Acylsphingosine (R03617, EC 3.2.1.46). Catalysed by galactosylceramidase: GALC (125426760).
- Sphingomyelin => N-Acylsphingosine. Sphingomyelin + H2O <=> N-Acylsphingosine + Choline phosphate (R02541, EC 3.1.4.12). Catalysed by sphingomyelin phosphodiesterase: SMPD1 (125431237); sphingomyelin phosphodiesterase 2: SMPD2 (125432620); sphingomyelin phosphodiesterase 3: 125425076, 125425768, SMPD3 (125443387); sphingomyelin phosphodiesterase 4: SMPD4 (125442805); ectonucleotide pyrophosphatase/phosphodiesterase family member 7: ENPP7 (125430043), 125431375.
- N-Acylsphingosine <=> Sphingomyelin. N-Acylsphingosine + Phosphatidylcholine <=> Sphingomyelin + 1,2-Diacyl-sn-glycerol (R08969, EC 2.7.8.27). Catalysed by sphingomyelin synthase / ceramide phosphoethanolamine synthase / phosphatidylethanolamine phospholipase C: SGMS2 (125440168), SGMS1 (125437656).
- N-Acylsphingosine => Ceramide phosphoethanolamine. Phosphatidylethanolamine + N-Acylsphingosine <=> Ceramide phosphoethanolamine + 1,2-Diacyl-sn-glycerol (R13541, EC 2.7.8.48). Catalysed by sphingomyelin synthase / ceramide phosphoethanolamine synthase / phosphatidylethanolamine phospholipase C: SGMS2, SGMS1.
- Digalactosylceramide => Galactosylceramide. Digalactosylceramide + H2O <=> Galactosylceramide + D-Galactose (R04019, EC 3.2.1.22). Catalysed by alpha-galactosidase: GLA (125442745).
- Sulfatide => Galactosylceramide. Sulfatide + H2O <=> Galactosylceramide + Sulfate (R04856, EC 3.1.6.8). Catalysed by arylsulfatase A: ARSA (125434935).
- Digalactosylceramide => Digalactosylceramide sulfate. 3'-Phosphoadenylyl sulfate + Digalactosylceramide <=> Adenosine 3',5'-bisphosphate + Digalactosylceramide sulfate (R05105, EC 2.8.2.11). Catalysed by galactosylceramide sulfotransferase: 125437093, GAL3ST1.
- Sphingosine => N-Acylsphingosine. Acyl-CoA + Sphingosine <=> CoA + N-Acylsphingosine (R01496, EC 2.3.1.291, 2.3.1.297, 2.3.1.298, 2.3.1.299). Catalysed by sphingoid base N-stearoyltransferase: CERS1; sphingoid base N-palmitoyltransferase: CERS5, CERS6; very-long-chain ceramide synthase: CERS2, CERS4; very-long-chain ceramide synthase / ultra-long-chain ceramide synthase: CERS3.
- Sphingosine => Psychosine. UDP-alpha-D-galactose + Sphingosine <=> UDP + Psychosine (R01928, EC 2.4.1.47). Catalysed by ceramide galactosyltransferase: UGT8.
- Psychosine => Sphingosine. Psychosine + H2O <=> D-Galactose + Sphingosine (R13179, EC 3.2.1.46). Catalysed by galactosylceramidase: GALC.
- Glucosylceramide => N-Acylsphingosine. Glucosylceramide + H2O <=> D-Glucose + N-Acylsphingosine (R01498, EC 3.2.1.45). Catalysed by glucosylceramidase: 125425363, 125425365; non-lysosomal glucosylceramidase: GBA2 (125436517).
- Lactosylceramide => Glucosylceramide. Lactosylceramide + H2O <=> Glucosylceramide + D-Galactose (R03355, EC 3.2.1.23). Catalysed by beta-galactosidase: GLB1 (125440745).
- Lactosylceramide => Lactosylceramide sulfate. 3'-Phosphoadenylyl sulfate + Lactosylceramide <=> Adenosine 3',5'-bisphosphate + Lactosylceramide sulfate (R12960, EC 2.8.2.11). Catalysed by galactosylceramide sulfotransferase: 125437093, GAL3ST1.
- Lactosylceramide sulfate => Lactosylceramide. Lactosylceramide sulfate + H2O <=> Lactosylceramide + Sulfate (R12961, EC 3.1.6.8). Catalysed by arylsulfatase A: ARSA.
- Lactosylceramide sulfate => Gangliotriaosylceramide-II3 sulfate. UDP-N-acetyl-D-galactosamine + Lactosylceramide sulfate <=> UDP + Gangliotriaosylceramide-II3 sulfate (R12962, EC 2.4.1.92). Catalysed by (N-Acetylneuraminyl)-galactosylglucosylceramide N-acetylgalactosaminyltransferase: B4GALNT1 (125428050).
- Gangliotriaosylceramide-II3 sulfate => Lactosylceramide sulfate. Gangliotriaosylceramide-II3 sulfate + H2O <=> Lactosylceramide sulfate + N-Acetyl-D-galactosamine (R12963, EC 3.2.1.52). Catalysed by hexosaminidase: HEXB (125436482), HEXA (125424755).
- Sphingosine 1-phosphate => Sphingosine. Sphingosine 1-phosphate + H2O <=> Sphingosine + Orthophosphate (R06521, EC 3.1.3.4). Catalysed by phospholipid phosphatase: 125428176, PLPP2, PLPP1, PLPP3; sphingosine-1-phosphate phosphatase 1: SGPP1; sphingosine-1-phosphate phosphotase 2: SGPP2.
- GM4 => Galactosylceramide. Galactosylceramide + N-Acetylneuraminate <=> GM4 + H2O (R04018, EC 3.2.1.18). Catalysed by sialidase-1: NEU1 (125428783); sialidase-2/3/4: 125430763, 125431616, 125431641, 125432169, NEU4 (125438639).
- Globoside => alpha-D-Galactosyl-(1->4)-beta-D-galactosyl-(1->4)-beta-D-glucosyl-(1<->1)-ceramide. alpha-D-Galactosyl-(1->4)-beta-D-galactosyl-(1->4)-beta-D-glucosyl-(1<->1)-ceramide + N-Acetyl-D-galactosamine <=> Globoside + H2O (R04184, EC 3.2.1.52). Catalysed by hexosaminidase: HEXB, HEXA.
- alpha-D-Galactosyl-(1->4)-beta-D-galactosyl-(1->4)-beta-D-glucosyl-(1<->1)-ceramide => Lactosylceramide. alpha-D-Galactosyl-(1->4)-beta-D-galactosyl-(1->4)-beta-D-glucosyl-(1<->1)-ceramide + H2O <=> D-Galactose + Lactosylceramide (R03618, EC 3.2.1.22). Catalysed by alpha-galactosidase: GLA.
- D-Galactosyl-N-acetyl-D-galactosaminyl-(N-acetylneuraminyl)-D-galactosyl-D-glucosylceramide => N-Acetyl-D-galactosaminyl-(N-acetylneuraminyl)-D-galactosyl-D-glucosylceramide. D-Galactosyl-N-acetyl-D-galactosaminyl-(N-acetylneuraminyl)-D-galactosyl-D-glucosylceramide + H2O <=> N-Acetyl-D-galactosaminyl-(N-acetylneuraminyl)-D-galactosyl-D-glucosylceramide + D-Galactose (R04633, EC 3.2.1.23). Catalysed by beta-galactosidase: GLB1.
- N-Acetyl-D-galactosaminyl-(N-acetylneuraminyl)-D-galactosyl-D-glucosylceramide => GM3. N-Acetyl-D-galactosaminyl-(N-acetylneuraminyl)-D-galactosyl-D-glucosylceramide + H2O <=> GM3 + N-Acetyl-D-galactosamine (R04586, EC 3.2.1.52). Catalysed by hexosaminidase: HEXB, HEXA.
- GM3 => Lactosylceramide. Lactosylceramide + N-Acetylneuraminate <=> GM3 + H2O (R03491, EC 3.2.1.18). Catalysed by sialidase-1: NEU1; sialidase-2/3/4: 125430763, 125431616, 125431641, 125432169, NEU4.
- GA1 => GA2. GA1 + H2O <=> GA2 + D-Galactose (R05112, EC 3.2.1.23). Catalysed by beta-galactosidase: GLB1.
- GA2 => Lactosylceramide. GA2 + H2O <=> Lactosylceramide + N-Acetyl-D-galactosamine (R03492, EC 3.2.1.52). Catalysed by hexosaminidase: HEXB, HEXA.
- D-Glucosylsphingosine => Sphingosine. D-Glucosylsphingosine + H2O <=> D-Glucose + Sphingosine (R13178, EC 3.2.1.45). Catalysed by glucosylceramidase: 125425363, 125425365; non-lysosomal glucosylceramidase: GBA2.

## Other genes on the map
- GM2A (125429599): ganglioside GM2 activator [K12383]
- 125437505: prosaposin-like [K12382]
- PSAP (125437695): prosaposin isoform X1 [K12382]

## Compounds on the reference map, across all species
L-Serine; Palmitoyl-CoA; N-Acylsphingosine; Sphingosine; Ethanolamine phosphate; Sphingomyelin; Sphinganine; Sphinganine 1-phosphate; Glucosylceramide; Lactosylceramide; Psychosine; Galactosylceramide; 3-Dehydrosphinganine; Ceramide 1-phosphate; D-Glucosylsphingosine; Globoside; Lactosylceramide sulfate; Sphingosyl-phosphocholine; GM3; alpha-D-Galactosyl-(1->4)-beta-D-galactosyl-(1->4)-beta-D-glucosyl-(1<->1)-ceramide; N-Acetyl-D-galactosaminyl-(N-acetylneuraminyl)-D-galactosyl-D-glucosylceramide; D-Galactosyl-N-acetyl-D-galactosaminyl-(N-acetylneuraminyl)-D-galactosyl-D-glucosylceramide; Ceramide 2-aminoethylphosphonate; Ceramide phosphoethanolamine; Sphingosine 1-phosphate; Sulfatide; Digalactosylceramide; Digalactosylceramide sulfate; GM4; GA2; GA1; Dihydroceramide; Phytosphingosine; Phytoceramide; Gangliotriaosylceramide-II3 sulfate

The pathway described above: Sphingolipid metabolism - Sphaerodactylus townsendi (Townsend's least gecko)
KEGG pathway stow00600
Class: Metabolism > Lipid metabolism

## Modules complete in this genome
- Lactosylceramide biosynthesis (M00066)
- Sphingosine biosynthesis (M00099)
- Sphingosine degradation (M00100)
- Sulfoglycolipids biosynthesis, ceramide/1-alkyl-2-acylglycerol => sulfatide/seminolipid (M00067)
- Ceramide biosynthesis (M00094)

## Related pathways
- Glycine, serine and threonine metabolism; Glycosphingolipid biosynthesis - lacto and neolacto series; Glycosphingolipid biosynthesis - globo and isoglobo series; Glycosphingolipid biosynthesis - ganglio series
